Organism: Pisum sativum
Source: MapMan bin assignment (PLAZA 5.0)

Genes assigned to this bin (6):
Psat2g048280, Psat5g121960, Psat0s1712g0040, Psat7g072240, Psat4g006240, Psat6g044920

MapMan bin: Cell wall organisation > callose > regulatory beta-1,3 glucanase (pdBG)
Identifier: 21.7.2
Parent bin: Cell wall organisation > callose
